Circadian rhythm - plant - Cucurbita maxima (winter squash)
KEGG pathway cmax04712
Organism: Cucurbita maxima (winter squash) (Eukaryotes > Plants > Eudicots > Cucumber family)
The steps and any description are KEGG's general ones. This genome's genes are matched to them by orthology.
Class: Organismal Systems > Environmental adaptation

## Interactions and regulation (reference wiring, genes placed by orthology)
Key: -> activation, -| inhibition, => induced expression, =| repressed expression, --- binding, -+- dissociation, ..> indirect effect, -/- lost interaction, ... state change.
the complex of 111470677 [PHYB]/111479327 [PHYB] + 111468592 [PIF3]/111493939 [PIF3] => 111488569 [LHY]/111497572 [LHY]
111488569 [LHY]/111497572 [LHY] =| 111471042 [TOC1]/111492776 [TOC1]/111495216 [TOC1]; 111489247 [TCP21] group (111489247 [TCP21], 111487646 [TCP21], 111466455 [TCP21], 111493818 [TCP21])
111471042 [TOC1]/111492776 [TOC1]/111495216 [TOC1] -| 111489247 [TCP21] group
111471042 [TOC1]/111492776 [TOC1]/111495216 [TOC1] =| 111477137 [GI]/111487172 [GI]/111489349 [GI]
111468592 [PIF3]/111493939 [PIF3] --- 111470677 [PHYB]/111479327 [PHYB]
111496568 [ELF3] group (111496568 [ELF3], 111494595 [ELF3], 111488565 [ELF3], 111492514 [ELF3]) -| 111470677 [PHYB]/111479327 [PHYB]
111470677 [PHYB]/111479327 [PHYB] ... 111470677 [PHYB]/111479327 [PHYB]
111477971 [PRR7]/111471118 [PRR7] =| 111488569 [LHY]/111497572 [LHY]
111479278 [PRR5]/111491645 [PRR5]/111472978 [PRR5] =| 111488569 [LHY]/111497572 [LHY]
111495998 [PHYA]/111493927 [PHYA] ... 111495998 [PHYA]/111493927 [PHYA]
111468592 [PIF3]/111493939 [PIF3] --- 111495998 [PHYA]/111493927 [PHYA]
111476454 [CRY1]/111480812 [CRY1]/111498948 [CRY2] -| the complex of 111490025 [RFWD2]/111483827 [RFWD2]/111470535 [RFWD2] + 111496568 [ELF3] group; the complex of 111490025 [RFWD2]/111483827 [RFWD2]/111470535 [RFWD2] + 111469008 [SPA1_2] group (111469008 [SPA1_2], 111490995 [SPA1_2], 111476831 [SPA3_4], 111480751 [SPA3_4])
the complex of 111490025 [RFWD2]/111483827 [RFWD2]/111470535 [RFWD2] + 111469008 [SPA1_2] group -| 111480422 [HY5]/111496348 [HY5]/111491914 [HY5] (ubiquitination)
the complex of 111490025 [RFWD2]/111483827 [RFWD2]/111470535 [RFWD2] + 111496568 [ELF3] group -| 111477137 [GI]/111487172 [GI]/111489349 [GI] (ubiquitination)
111477137 [GI]/111487172 [GI]/111489349 [GI] -> the complex of 111486522 [FKF1]/111490858 [FKF1] + 111477137 [GI]/111487172 [GI]/111489349 [GI]; the complex of 111468553 [ZTL]/111492326 [ZTL] + 111477137 [GI]/111487172 [GI]/111489349 [GI]
the complex of 111468553 [ZTL]/111492326 [ZTL] + 111477137 [GI]/111487172 [GI]/111489349 [GI] -| 111471042 [TOC1]/111492776 [TOC1]/111495216 [TOC1] (ubiquitination)

## Genes
111470677: phytochrome B-like isoform X1 [K12121]
111479327: phytochrome B-like [K12121]
111495998: phytochrome A-like [K12120]
111493927: phytochrome A [K12120]
111468592: transcription factor PIF3-like isoform X1 [K12126]
111493939: transcription factor PIF3-like [K12126]
111496568: protein EARLY FLOWERING 3-like isoform X1 [K12125]
111494595: ELF3-like protein 2 [K12125]
111488565: protein HEADING DATE 3B-like [K12125]
111492514: protein EARLY FLOWERING 3 [K12125]
111477971: two-component response regulator-like APRR7 [K12129]
111471118: two-component response regulator-like APRR7 isoform X1 [K12129]
111479278: two-component response regulator-like PRR95 isoform X1 [K12130]
111491645: two-component response regulator-like APRR9 [K12130]
111472978: two-component response regulator-like APRR9 [K12130]
111488569: protein LHY isoform X1 [K12133]
111497572: protein LHY-like isoform X1 [K12133]
111496879: casein kinase II subunit alpha-2-like [K03097; EC 2.7.11.1]
111478026: casein kinase II subunit alpha-like [K03097; EC 2.7.11.1]
111495905: casein kinase II subunit alpha-2-like [K03097; EC 2.7.11.1]
111477830: casein kinase II subunit alpha-2 isoform X1 [K03097; EC 2.7.11.1]
111496752: casein kinase II subunit alpha-4, chloroplastic [K03097; EC 2.7.11.1]
111471806: casein kinase II subunit beta-1-like isoform X1 [K03115]
111498862: putative casein kinase II subunit beta-4 isoform X1 [K03115]
111491059: casein kinase II subunit beta-1 isoform X1 [K03115]
111494266: putative casein kinase II subunit beta-4 isoform X1 [K03115]
111489247: transcription factor TCP21-like [K16221]
111487646: transcription factor TCP21-like [K16221]
111466455: transcription factor TCP7-like [K16221]
111493818: transcription factor TCP7-like [K16221]
111471042: two-component response regulator-like APRR1 isoform X1 [K12127]
111492776: two-component response regulator-like APRR1 [K12127]
111495216: two-component response regulator-like APRR1 [K12127]
111468553: adagio protein 1 [K12115]
111492326: adagio protein 1-like [K12115]
111477137: protein GIGANTEA-like isoform X1 [K12124]
111487172: protein GIGANTEA-like [K12124]
111489349: protein GIGANTEA-like [K12124]
111498981: chalcone synthase 1-like [K00660; EC 2.3.1.74]
111481906: chalcone synthase 2 [K00660; EC 2.3.1.74]
111481907: chalcone synthase 2-like [K00660; EC 2.3.1.74]
111476454: cryptochrome-1 [K12118]
111480812: cryptochrome-1-like isoform X1 [K12118]
111498948: cryptochrome-1 [K12119]
111490025: E3 ubiquitin-protein ligase COP1-like [K10143; EC 2.3.2.27]
111483827: E3 ubiquitin-protein ligase COP1 [K10143; EC 2.3.2.27]
111470535: WD repeat-containing protein RUP2-like [K10143; EC 2.3.2.27]
111486522: adagio protein 3-like [K12116]
111490858: adagio protein 3-like isoform X1 [K12116]
111472019: protein HEADING DATE 3A [K16223]
111484998: protein HEADING DATE 3A-like [K16223]
111469008: protein SPA1-RELATED 2-like isoform X1 [K16240]
111490995: protein SPA1-RELATED 2-like [K16240]
111476831: protein SPA1-RELATED 4-like isoform X1 [K26557]
111480751: protein SPA1-RELATED 3-like isoform X1 [K26557]
111480422: transcription factor HY5-like isoform X1 [K16241]
111496348: transcription factor HY5-like [K16241]
111491914: transcription factor HY5-like [K16241]
